Pyridoxal phosphate biosynthesis in Thermodesulfobacterium geofontis OPF15

Genome GCF_000215975.1 (Thermodesulfobacteriota); 4 of 8 orthologous groups present.

- PdxB, 4-phosphoerythronate dehydrogenase (COG1052; EC 1.1.1.290): TOPB45_RS03330 (WP_013909440.1, 349 aa)
  4-phospho-D-erythronate + NAD(+) = (R)-3-hydroxy-2-oxo-4-phosphooxybutanoate + NADH + H(+)
- dxs, Deoxyxylulose-5-phosphate synthase (COG1154; EC 2.2.1.7): TOPB45_RS07285 (WP_013910193.1, 621 aa)
  D-glyceraldehyde 3-phosphate + pyruvate + H(+) = 1-deoxy-D-xylulose 5-phosphate + CO2
- pdxA, 4-hydroxy-L-threonine phosphate dehydrogenase PdxA (COG1995; EC 1.1.1.262): TOPB45_RS07880 (WP_013910308.1, 315 aa)
  4-(phosphooxy)-L-threonine + NAD(+) = 3-amino-2-oxopropyl phosphate + CO2 + NADH
- pdxJ, Pyridoxine 5'-phosphate synthase PdxJ (COG0854; EC 2.6.99.2): TOPB45_RS07405 (WP_013910216.1, 403 aa)
  3-amino-2-oxopropyl phosphate + 1-deoxy-D-xylulose 5-phosphate = pyridoxine 5'-phosphate + phosphate + 2 H2O + H(+)
Not found in this genome: pdxK (COG2240), pdxH (COG0259), SNZ1 (COG0214), SNZ2 (COG0311)
